Pathway: Base excision repair - Micromonospora terminaliae
KEGG pathway mtem03410
Organism: Micromonospora terminaliae (Prokaryotes > Bacteria > Actinomycetota > Micromonospora)
Derived from the reference map by orthology, which does not show that the pathway is active here.
Class: Genetic Information Processing > Replication and repair

Base excision repair (BER) is the predominant DNA damage repair pathway for the processing of small base lesions, derived from oxidation and alkylation damages. BER is normally defined as DNA repair initiated by lesion-specific DNA glycosylases and completed by either of the two sub-pathways: short-patch BER where only one nucleotide is replaced and long-patch BER where 2-13 nucleotides are replaced. Each sub-pathway of BER relies on the formation of protein complexes that assemble at the site of the DNA lesion and facilitate repair in a coordinated fashion. This process of complex formation appears to provide an increase in specificity and efficiency to the BER pathway, thereby facilitating the maintenance of genome integrity by preventing the accumulation of highly toxic repair intermediates.

## Genes
- nth (GCE86_24120): endonuclease III [K10773; EC 3.2.2.-, 4.2.99.18]
- GCE86_21785: uracil-DNA glycosylase [K03648; EC 3.2.2.27]
- GCE86_23855: A/G-specific adenine glycosylase [K03575; EC 3.2.2.31]
- GCE86_05370: DNA-3-methyladenine glycosylase [K03652; EC 3.2.2.21]
- mutM (GCE86_00935): bifunctional DNA-formamidopyrimidine glycosylase/DNA-(apurinic or apyrimidinic site) lyase [K10563; EC 3.2.2.23, 4.2.99.18]
- GCE86_25035: Fpg/Nei family DNA glycosylase [K10563; EC 3.2.2.23, 4.2.99.18]
- GCE86_01730: Fpg/Nei family DNA glycosylase [K05522; EC 3.2.2.-, 4.2.99.18]
- GCE86_28555: formamidopyrimidine-DNA glycolase [K05522; EC 3.2.2.-, 4.2.99.18]
- GCE86_21390: helix-turn-helix domain-containing protein [K13529; EC 3.2.2.21]
- tag (GCE86_28760): DNA-3-methyladenine glycosylase I [K01246; EC 3.2.2.20]
- GCE86_15815: G/U mismatch-specific DNA glycosylase [K03649; EC 3.2.2.28]
- GCE86_01815: UdgX family uracil-DNA binding protein [K21929; EC 3.2.2.27]
- GCE86_29995: uracil-DNA glycosylase [K21929; EC 3.2.2.27]
- GCE86_02805: endonuclease/exonuclease/phosphatase family protein [K01142; EC 3.1.11.2]
- xth (GCE86_04270): exodeoxyribonuclease III [K01142; EC 3.1.11.2]
- GCE86_16910: deoxyribonuclease IV [K01151; EC 3.1.21.2]
- GCE86_25425: deoxyribonuclease IV [K01151; EC 3.1.21.2]
- polA (GCE86_16245): DNA polymerase I [K02335; EC 2.7.7.7]
- ligA (GCE86_00515): NAD-dependent DNA ligase LigA [K01972; EC 6.5.1.2]
